Phosphoinositides biosynthesis in Gossypium raimondii

Organism: Gossypium raimondii. PlantSEED functional roles with their genes and reactions; genes were assigned by protein similarity to curated Arabidopsis enzymes.

Inositol-1-phosphate synthase (EC 5.5.1.4)
  genes: Gorai.003G044700.1, Gorai.007G241600.1
  alpha-D-Glucose 6-phosphate => Inositol 3-phosphate
Inositol-1-monophosphatase (EC 3.1.3.25)
  genes: Gorai.011G009200.1, Gorai.009G183400.1
  H2O + Inositol 3-phosphate => Phosphate + L-Inositol
CDP-diacylglycerol--inositol 3-phosphatidyltransferase (EC 2.7.8.11)
  genes: Gorai.002G198300.1
  L-Inositol + CDPDIACYLGLYCEROL <=> CMP + H+ + L-1-phosphatidyl-inositols
Phosphatidylinositol 3-kinase (EC 2.7.1.137)
  genes: Gorai.002G185300.1
  ATP + L-1-phosphatidyl-inositols <=> ADP + H+ + CPD-177
Phosphatidylinositol 4-kinase alpha (EC 2.7.1.67)
  genes: Gorai.005G228400.1, Gorai.012G146100.1
  ATP + L-1-phosphatidyl-inositols <=> ADP + H+ + CPD-1108
Phosphatidylinositol 4-kinase beta (EC 2.7.1.67)
  genes: Gorai.008G094100.1
  ATP + L-1-phosphatidyl-inositols <=> ADP + H+ + CPD-1108
Phophatidylinositol-4-phosphate 5-kinase (EC 2.7.1.68)
  genes: Gorai.012G161300.1, Gorai.005G261500.1, Gorai.011G215600.1, Gorai.009G297500.1, Gorai.012G018000.1, Gorai.009G412700.1, Gorai.002G245600.1, Gorai.002G226500.1, Gorai.004G153600.1, Gorai.008G122800.1, Gorai.003G089000.1, Gorai.013G001900.1, Gorai.009G283000.1, Gorai.009G242800.1
  ATP + CPD-1108 <=> ADP + H+ + PHOSPHATIDYL-MYO-INOSITOL-45-BISPHOSPHA

Class: Lipids

MetaCyc pathways covered: myo-inositol biosynthesis; 3-phosphoinositide biosynthesis